Starch and sucrose metabolism - Eptesicus fuscus (big brown bat)
KEGG pathway efus00500
Organism: Eptesicus fuscus (big brown bat) (Eukaryotes > Animals > Mammals > Chiroptera)
Genes are placed on KEGG's reference pathway by orthology. The organism may not use every step.
Class: Metabolism > Carbohydrate metabolism

## Glycogen biosynthesis, glucose-1P => glycogen/starch (module M00854, complete in this genome)
1) D-Glucose 1-phosphate => UDP-glucose. UTP + D-Glucose 1-phosphate <=> Diphosphate + UDP-glucose (R00289, EC 2.7.7.9). Catalysed by UTP--glucose-1-phosphate uridylyltransferase: UGP2 (103291488).
2) UDP-glucose => Amylose. UDP-glucose + Amylose <=> UDP + Amylose (R00292, EC 2.4.1.11). Catalysed by glycogen synthase: GYS2 (103285142), GYS1 (103297644); glycogenin: GYG1 (103302018), GYG2 (129148805).
3) From the substrate of step 1: D-Glucose 1-phosphate => ADP-glucose. Reaction R00948. No gene is listed for this step.
4) ADP-glucose => Amylose. Reaction R02421. No gene is listed for this step.
5) Amylose <=> Starch (R02110, EC 2.4.1.18). Catalysed by 1,4-alpha-glucan branching enzyme: GBE1 (103301559).

## Glycogen degradation, glycogen => glucose-6P (module M00855, complete in this genome)
1) Starch => D-Glucose 1-phosphate. Starch + Orthophosphate <=> Amylose + D-Glucose 1-phosphate (R02111, EC 2.4.1.1). Catalysed by glycogen phosphorylase: PYGL (103283751), PYGB (103285726), PYGM (103302055); glycogen debranching enzyme: AGL (103291308).
2) D-Glucose 1-phosphate <=> D-Glucose 6-phosphate (R08639, EC 5.4.2.2). Catalysed by phosphoglucomutase: PGM1 (103284087).

## Further reactions
* D-Glucose => D-Glucose 6-phosphate. ATP + D-Glucose <=> ADP + D-Glucose 6-phosphate (R00299, EC 2.7.1.1, 2.7.1.2). Catalysed by hexokinase: HK3 (103287205), HK1 (103289509), HKDC1 (103289510), HK2 (103291385); glucokinase: GCK (103303605).
* D-Glucose 6-phosphate => D-Glucose. D-Glucose 6-phosphate + H2O <=> D-Glucose + Orthophosphate (R00303, EC 3.1.3.9). Catalysed by glucose-6-phosphatase: G6PC3 (103293042), G6PC1 (103293066).
* alpha,alpha-Trehalose => D-Glucose. alpha,alpha-Trehalose + H2O <=> 2 D-Glucose (R00010, EC 3.2.1.28). Catalysed by alpha,alpha-trehalase: TREH (103293815).
* D-Glucose 6-phosphate <=> D-Fructose 6-phosphate (R00771, EC 5.3.1.9). Catalysed by glucose-6-phosphate isomerase: GPI (103284485).
* D-Glucose 1-phosphate => alpha-D-Glucose 1,6-bisphosphate. 3-Phospho-D-glyceroyl phosphate + D-Glucose 1-phosphate <=> 3-Phospho-D-glycerate + alpha-D-Glucose 1,6-bisphosphate (R01660, EC 2.7.1.106). Catalysed by glucose-1,6-bisphosphate synthase: PGM2L1 (103293590).
* Cellobiose => D-Glucose. Cellobiose + H2O <=> 2 D-Glucose (R00306, EC 3.2.1.21). Catalysed by beta-glucosidase: 103284875.
* Cellodextrin => Cellobiose + D-Glucose. Cellodextrin + (n-2) H2O <=> (n-2) D-Glucose + Cellobiose (R02887, EC 3.2.1.21). Catalysed by beta-glucosidase: 103284875.
* Starch => D-Glucose. Starch + H2O <=> D-Glucose + Starch (R01790, EC 3.2.1.3). Catalysed by maltase-glucoamylase: MGAM2 (103294143), 103294144.
* Starch <=> Dextrin + Maltose (R02112, EC 3.2.1.1). Catalysed by alpha-amylase: 103291131.
* Maltose => D-Glucose. Maltose + H2O <=> 2 D-Glucose (R00028, EC 3.2.1.20). Catalysed by maltase-glucoamylase: MGAM2, 103294144; lysosomal alpha-glucosidase: GAA (103298241); neutral alpha-glucosidase C: GANC (103287520).
* Dextrin => D-Glucose. Dextrin + H2O <=> D-Glucose + Dextrin (R01791, EC 3.2.1.10, 3.2.1.3). Catalysed by sucrase-isomaltase: SI (103286703); maltase-glucoamylase: MGAM2, 103294144.
* Maltodextrin => Maltose. Maltodextrin + H2O <=> Maltose (R11262, EC 3.2.1.1). Catalysed by alpha-amylase: 103291131.
* UDP-glucose => D-Glucose 1-phosphate. UDP-glucose + H2O <=> UMP + D-Glucose 1-phosphate (R00287, EC 3.6.1.9). Catalysed by ectonucleotide pyrophosphatase/phosphodiesterase family member 1/3: ENPP3 (103285117), ENPP1 (103305636).
* Sucrose => D-Glucose + D-Fructose. Sucrose + H2O <=> D-Fructose + D-Glucose (R00801, EC 3.2.1.10, 3.2.1.20, 3.2.1.48). Catalysed by sucrase-isomaltase: SI; maltase-glucoamylase: MGAM2, 103294144; lysosomal alpha-glucosidase: GAA; neutral alpha-glucosidase C: GANC.
* D-Fructose => D-Fructose 6-phosphate. ATP + D-Fructose <=> ADP + D-Fructose 6-phosphate (R00760, EC 2.7.1.1). Catalysed by hexokinase: HK3, HK1, HKDC1, HK2.
* Isomaltose => D-Glucose. Isomaltose + H2O <=> alpha-D-Glucose + D-Glucose (R01718, EC 3.2.1.10). Catalysed by sucrase-isomaltase: SI.
* beta-D-Glucoside => D-Glucose. beta-D-Glucoside + H2O <=> D-Glucose + ROH (R03527, EC 3.2.1.21). Catalysed by beta-glucosidase: 103284875.

## Other genes on the map
* PGM2 (103285023): phosphopentomutase [K15779; EC 5.4.2.2, 5.4.2.7]

## Modules complete in this genome
* Glycogen degradation, glycogen => glucose-6P (M00855)
* Glycogen biosynthesis, glucose-1P => glycogen/starch (M00854)
